Clusters of the STRING functional association network
Organism: Solanum tuberosum

Diterpenoid catabolic process, and Exostosin family: M1A1R7_SOLTU, M1AXR7_SOLTU, M1C8U8_SOLTU, M1DRR8_SOLTU, M1DYM0_SOLTU
Transferase family: M1AWZ8_SOLTU, M1AXR3_SOLTU, M1C683_SOLTU, M1CHW5_SOLTU, M1CMH4_SOLTU
tRNA methyltransferase activity, and tRNA-dihydrouridine synthase, conserved site: M0ZI73_SOLTU, M0ZN07_SOLTU, M0ZRC0_SOLTU, M0ZWS2_SOLTU, M1A345_SOLTU, M1ACL0_SOLTU, M1ACL1_SOLTU, M1AES1_SOLTU, M1AP22_SOLTU, M1B197_SOLTU, M1BBS0_SOLTU, M1BLJ4_SOLTU, M1BMH1_SOLTU, M1BT75_SOLTU, M1C562_SOLTU, M1CKJ2_SOLTU, M1D2P4_SOLTU, M1D2V3_SOLTU
Transferase family: M1AD17_SOLTU, M1AEJ8_SOLTU, M1B3R5_SOLTU, M1B9W0_SOLTU, M1BAY5_SOLTU, M1BJ28_SOLTU, M1BLR9_SOLTU, M1C917_SOLTU, M1CMH3_SOLTU, M1CUT1_SOLTU, M1DGT8_SOLTU
Gibberellin catabolic process, and Transferase family: M1AD17_SOLTU, M1BAY5_SOLTU, M1C917_SOLTU, M1CMH3_SOLTU, M1DGT8_SOLTU
Transferase family: M1A9W7_SOLTU, M1AAQ0_SOLTU, M1AB95_SOLTU, M1ABL2_SOLTU, M1BCL2_SOLTU, M1BTC9_SOLTU, M1CLC0_SOLTU, M1DC08_SOLTU
tRNA methyltransferase complex, and tRNA methyltransferase activity: M0ZI73_SOLTU, M0ZN07_SOLTU, M0ZRC0_SOLTU, M0ZWS2_SOLTU, M1A345_SOLTU, M1AES1_SOLTU, M1AP22_SOLTU, M1B197_SOLTU, M1BBS0_SOLTU, M1BT75_SOLTU, M1C562_SOLTU, M1D2P4_SOLTU
Salicylic acid biosynthetic process, and Transferase family: M0ZXU6_SOLTU, M1ANN1_SOLTU, M1BMT6_SOLTU, M1C8D6_SOLTU, M1CKC3_SOLTU, M1CT72_SOLTU
Mixed, incl. Gnk2-homologous domain, and ACT domain: M0ZMZ0_SOLTU, M0ZXB8_SOLTU, M0ZY74_SOLTU, M1A609_SOLTU, M1ADM6_SOLTU, M1AU65_SOLTU, M1AXN4_SOLTU, M1BAK2_SOLTU, M1BCW4_SOLTU, M1BTR9_SOLTU, M1BXZ8_SOLTU, M1C1C6_SOLTU, M1C769_SOLTU, M1C9M6_SOLTU, M1CD91_SOLTU, M1CQH4_SOLTU, M1CUR2_SOLTU, M1D2J3_SOLTU, M1D815_SOLTU, M1DJQ1_SOLTU, M1DNN3_SOLTU, M1DVQ7_SOLTU, M1DY96_SOLTU, M1E0G6_SOLTU, HrBP1
tRNA methyltransferase complex: M0ZI73_SOLTU, M0ZWS2_SOLTU, M1A345_SOLTU, M1AP22_SOLTU, M1D2P4_SOLTU
Mixed, incl. ACT domain, and SPARK domain: M0ZMZ0_SOLTU, M0ZXB8_SOLTU, M0ZY74_SOLTU, M1A609_SOLTU, M1ADM6_SOLTU, M1AU65_SOLTU, M1AXN4_SOLTU, M1BAK2_SOLTU, M1BCW4_SOLTU, M1BTR9_SOLTU, M1BXZ8_SOLTU, M1C1C6_SOLTU, M1C769_SOLTU, M1C9M6_SOLTU, M1CD91_SOLTU, M1CQH4_SOLTU, M1D2J3_SOLTU, M1D815_SOLTU, M1DVQ7_SOLTU, HrBP1
Mostly uncharacterized, incl. NADPH dehydrogenase activity, and Positive regulation of secondary metabolite biosynthetic process: M0ZMZ0_SOLTU, M1ADM6_SOLTU, M1AU65_SOLTU, M1BAK2_SOLTU, M1BTR9_SOLTU, M1C1C6_SOLTU, M1C9M6_SOLTU, M1D2J3_SOLTU, M1D815_SOLTU, M1DVQ7_SOLTU, HrBP1
Mixed, incl. Plastid-lipid-associated protein, and Glutathione S-transferase, C-terminal domain: M0ZMZ0_SOLTU, M1BAK2_SOLTU, M1BTR9_SOLTU, M1D2J3_SOLTU, HrBP1
Mixed, incl. NADPH dehydrogenase activity, and ABC transporter family G domain: M1ADM6_SOLTU, M1C1C6_SOLTU, M1C9M6_SOLTU, M1D815_SOLTU, M1DVQ7_SOLTU
SPARK domain, and ACT domain: M1A609_SOLTU, M1AXN4_SOLTU, M1BXZ8_SOLTU, M1C769_SOLTU, M1CQH4_SOLTU
Mixed, incl. Collagen formation, and Probable calcium-binding protein CML48/49/50: M0ZJQ9_SOLTU, M0ZK46_SOLTU, M0ZLW8_SOLTU, M0ZW83_SOLTU, M0ZY10_SOLTU, M0ZYS9_SOLTU, M1A254_SOLTU, M1A409_SOLTU, M1A659_SOLTU, M1A9F1_SOLTU, M1A9F2_SOLTU, M1AM18_SOLTU, M1ARP0_SOLTU, M1ARP1_SOLTU, M1ASG2_SOLTU, M1AUX1_SOLTU, M1AYM5_SOLTU, M1AZV4_SOLTU, M1B695_SOLTU, M1BAH6_SOLTU, M1BYU6_SOLTU, M1C010_SOLTU, M1C1Z3_SOLTU, M1C989_SOLTU, M1CBW7_SOLTU, M1CDU0_SOLTU, M1CHS5_SOLTU, M1CI45_SOLTU, M1CMH5_SOLTU, M1CRZ6_SOLTU, M1CX89_SOLTU, M1CZX2_SOLTU, M1D4Y2_SOLTU, M1D501_SOLTU, M1DMG9_SOLTU, M1DS64_SOLTU, M1DU86_SOLTU
Mixed, incl. Response to symbiotic fungus, and Calcium-dependent cysteine-type endopeptidase activity: M0ZK46_SOLTU, M0ZLW8_SOLTU, M0ZYS9_SOLTU, M1A9F2_SOLTU, M1ARP0_SOLTU, M1ARP1_SOLTU, M1ASG2_SOLTU, M1AYM5_SOLTU, M1B695_SOLTU, M1BYU6_SOLTU, M1C010_SOLTU, M1CDU0_SOLTU, M1CHS5_SOLTU, M1CRZ6_SOLTU, M1CX89_SOLTU, M1CZX2_SOLTU, M1D4Y2_SOLTU
Mixed, incl. Probable calcium-binding protein CML48/49/50, and Calcium-dependent cysteine-type endopeptidase activity: M0ZK46_SOLTU, M0ZYS9_SOLTU, M1A9F2_SOLTU, M1AYM5_SOLTU, M1B695_SOLTU, M1BYU6_SOLTU, M1C010_SOLTU, M1CDU0_SOLTU, M1CHS5_SOLTU, M1CX89_SOLTU, M1CZX2_SOLTU, M1D4Y2_SOLTU
Probable calcium-binding protein CML48/49/50, and Calcium-dependent cysteine-type endopeptidase activity: M0ZYS9_SOLTU, M1AYM5_SOLTU, M1B695_SOLTU, M1BYU6_SOLTU, M1CHS5_SOLTU, M1CX89_SOLTU, M1CZX2_SOLTU
Peptidyl-proline 4-dioxygenase activity, and Flavone and flavonol biosynthesis: M0ZJQ9_SOLTU, M0ZY10_SOLTU, M1A254_SOLTU, M1A409_SOLTU, M1A659_SOLTU, M1A9F1_SOLTU, M1AM18_SOLTU, M1AUX1_SOLTU, M1AZV4_SOLTU, M1BAH6_SOLTU, M1C1Z3_SOLTU, M1C989_SOLTU, M1CBW7_SOLTU, M1CMH5_SOLTU, M1DS64_SOLTU, M1DU86_SOLTU
Peptidyl-proline 4-dioxygenase activity, and Oleosin: M0ZJQ9_SOLTU, M0ZY10_SOLTU, M1A254_SOLTU, M1A409_SOLTU, M1A659_SOLTU, M1A9F1_SOLTU, M1AZV4_SOLTU, M1BAH6_SOLTU, M1CBW7_SOLTU, M1DS64_SOLTU, M1DU86_SOLTU
Peptidyl-proline 4-dioxygenase activity, and Anthocyanidin reductase activity: M0ZJQ9_SOLTU, M1A254_SOLTU, M1BAH6_SOLTU, M1CBW7_SOLTU, M1DS64_SOLTU
Flavone and flavonol biosynthesis, and Prolyl 4-hydroxylase alpha subunit, Fe(2+) 2OG dioxygenase domain: M1AM18_SOLTU, M1AUX1_SOLTU, M1C1Z3_SOLTU, M1C989_SOLTU, M1CMH5_SOLTU
Mixed, incl. Anther development, and Cellular component assembly involved in morphogenesis: M0ZGP6_SOLTU, M0ZIH2_SOLTU, M0ZJW8_SOLTU, M0ZNJ4_SOLTU, M0ZQX4_SOLTU, Tmr1, M1A2N5_SOLTU, M1A596_SOLTU, M1AE86_SOLTU, M1AEQ0_SOLTU, M1AG01_SOLTU, M1AGN4_SOLTU, M1AGV0_SOLTU, M1AMB5_SOLTU, M1ANK3_SOLTU, M1ARE7_SOLTU, M1AUZ2_SOLTU, M1AZW9_SOLTU, M1B195_SOLTU, M1B1M3_SOLTU, M1B4B9_SOLTU, M1B4R3_SOLTU, M1B7M4_SOLTU, M1BC39_SOLTU, M1BMM4_SOLTU, M1BNT1_SOLTU, M1BP30_SOLTU, M1BP31_SOLTU, M1BPU8_SOLTU, M1BYC2_SOLTU, M1BYR4_SOLTU, M1BYW0_SOLTU, M1C9T3_SOLTU, M1CMC2_SOLTU, M1CMT4_SOLTU, M1CPP7_SOLTU, M1CUY5_SOLTU, M1CYS7_SOLTU, M1D4D2_SOLTU, M1D8E0_SOLTU, M1D9F8_SOLTU, M1DCN2_SOLTU, M1DFQ7_SOLTU, M1DM23_SOLTU, M1DMU2_SOLTU, M1DNP6_SOLTU, M1DWX9_SOLTU
Mixed, incl. Pollen exine formation, and Anther wall tapetum development: M0ZGP6_SOLTU, M0ZIH2_SOLTU, M0ZJW8_SOLTU, M0ZNJ4_SOLTU, M0ZQX4_SOLTU, Tmr1, M1A2N5_SOLTU, M1A596_SOLTU, M1AE86_SOLTU, M1AEQ0_SOLTU, M1AG01_SOLTU, M1AGN4_SOLTU, M1ANK3_SOLTU, M1ARE7_SOLTU, M1AUZ2_SOLTU, M1B195_SOLTU, M1B1M3_SOLTU, M1B4R3_SOLTU, M1BMM4_SOLTU, M1BP30_SOLTU, M1BP31_SOLTU, M1BPU8_SOLTU, M1BYC2_SOLTU, M1BYR4_SOLTU, M1BYW0_SOLTU, M1C9T3_SOLTU, M1CMC2_SOLTU, M1CUY5_SOLTU, M1CYS7_SOLTU, M1D4D2_SOLTU, M1DCN2_SOLTU, M1DFQ7_SOLTU, M1DM23_SOLTU, M1DNP6_SOLTU
Mixed, incl. Anther development, and Rhodopsin-like GPCR transmembrane domain: M0ZJW8_SOLTU, M0ZNJ4_SOLTU, Tmr1, M1A2N5_SOLTU, M1A596_SOLTU, M1AE86_SOLTU, M1AEQ0_SOLTU, M1AG01_SOLTU, M1AGN4_SOLTU, M1ANK3_SOLTU, M1ARE7_SOLTU, M1B195_SOLTU, M1B1M3_SOLTU, M1B4R3_SOLTU, M1BMM4_SOLTU, M1BP30_SOLTU, M1BP31_SOLTU, M1BYC2_SOLTU, M1BYR4_SOLTU, M1C9T3_SOLTU, M1CMC2_SOLTU, M1CUY5_SOLTU, M1CYS7_SOLTU, M1D4D2_SOLTU, M1DCN2_SOLTU, M1DFQ7_SOLTU, M1DM23_SOLTU
Mixed, incl. Anther development, and Cellular component assembly involved in morphogenesis: M0ZJW8_SOLTU, M0ZNJ4_SOLTU, M1A2N5_SOLTU, M1AE86_SOLTU, M1AG01_SOLTU, M1AGN4_SOLTU, M1ANK3_SOLTU, M1ARE7_SOLTU, M1B195_SOLTU, M1B1M3_SOLTU, M1B4R3_SOLTU, M1BMM4_SOLTU, M1BP30_SOLTU, M1BP31_SOLTU, M1BYC2_SOLTU, M1BYR4_SOLTU, M1C9T3_SOLTU, M1CMC2_SOLTU, M1CUY5_SOLTU, M1D4D2_SOLTU, M1DCN2_SOLTU, M1DM23_SOLTU
Mixed, incl. Anther development, and FG-GAP repeat: M0ZJW8_SOLTU, M0ZNJ4_SOLTU, M1A2N5_SOLTU, M1AG01_SOLTU, M1AGN4_SOLTU, M1ANK3_SOLTU, M1ARE7_SOLTU, M1B195_SOLTU, M1B4R3_SOLTU, M1BMM4_SOLTU, M1BP30_SOLTU, M1BYC2_SOLTU, M1BYR4_SOLTU, M1C9T3_SOLTU, M1D4D2_SOLTU, M1DM23_SOLTU
Mixed, incl. Tapetum determinant 1, and Anther wall tapetum development: M0ZJW8_SOLTU, M1A2N5_SOLTU, M1AGN4_SOLTU, M1B195_SOLTU, M1B4R3_SOLTU, M1BMM4_SOLTU, M1BP30_SOLTU, M1BYC2_SOLTU, M1BYR4_SOLTU, M1D4D2_SOLTU, M1DM23_SOLTU
Anther wall tapetum development, and Sporopollenin biosynthetic process: M0ZJW8_SOLTU, M1AGN4_SOLTU, M1BMM4_SOLTU, M1BYR4_SOLTU, M1DM23_SOLTU
Rhodopsin-like GPCR transmembrane domain, and Anther wall tapetum development: Tmr1, M1A596_SOLTU, M1AEQ0_SOLTU, M1CYS7_SOLTU, M1DFQ7_SOLTU
Sporopollenin biosynthetic process, and Strictosidine synthase: M0ZGP6_SOLTU, M0ZIH2_SOLTU, M0ZQX4_SOLTU, M1AUZ2_SOLTU, M1DNP6_SOLTU
Mixed, incl. R3H domain superfamily, and 3-Oxoacyl-[acyl-carrier-protein (ACP)] synthase III: M1AGV0_SOLTU, M1AMB5_SOLTU, M1AZW9_SOLTU, M1B4B9_SOLTU, M1B7M4_SOLTU, M1BC39_SOLTU, M1BNT1_SOLTU, M1CMT4_SOLTU, M1CPP7_SOLTU, M1D8E0_SOLTU, M1D9F8_SOLTU, M1DMU2_SOLTU, M1DWX9_SOLTU
Mixed, incl. 3-Oxoacyl-[acyl-carrier-protein (ACP)] synthase III, and Monoterpene metabolic process: M1AMB5_SOLTU, M1BNT1_SOLTU, M1CPP7_SOLTU, M1DMU2_SOLTU, M1DWX9_SOLTU
Mixed, incl. Borate transport, and Phosphate bond hydrolysis by NTPDase proteins: M1AGV0_SOLTU, M1AZW9_SOLTU, M1B4B9_SOLTU, M1CMT4_SOLTU, M1D8E0_SOLTU
Cytochrome P450: M0ZR49_SOLTU, M0ZUQ8_SOLTU, M1ALE1_SOLTU, M1ALE2_SOLTU, M1BTX1_SOLTU, M1DBV6_SOLTU
Endoribonuclease inhibitor activity, and Plant protein of unknown function: K7VK53_SOLTU, M0ZKK5_SOLTU, M0ZS46_SOLTU, M0ZTU6_SOLTU, M1A051_SOLTU, M1A812_SOLTU, M1A814_SOLTU, M1A816_SOLTU, M1A818_SOLTU, M1A819_SOLTU, M1A825_SOLTU, M1A827_SOLTU, M1AMX3_SOLTU, M1AR01_SOLTU, M1AS92_SOLTU, M1AVF6_SOLTU, M1AVG0_SOLTU, M1AVG1_SOLTU, M1AVG2_SOLTU, M1AYL1_SOLTU, M1B2E1_SOLTU, M1B2E2_SOLTU, M1BDS1_SOLTU, M1BEX5_SOLTU, M1BGL9_SOLTU, M1BRW6_SOLTU, M1BRW7_SOLTU, M1BW72_SOLTU, M1C2E5_SOLTU, M1C9I9_SOLTU, M1CDC7_SOLTU, M1CDC8_SOLTU, M1CHE9_SOLTU, M1CP14_SOLTU, M1CPK6_SOLTU, M1CUK0_SOLTU, M1D327_SOLTU, M1DBV7_SOLTU, M1DIE4_SOLTU, M1DQ28_SOLTU, M1DQC5_SOLTU, M1DXM4_SOLTU, M1DZX8_SOLTU
Endoribonuclease inhibitor activity, and Plant protein of unknown function: M0ZKK5_SOLTU, M0ZS46_SOLTU, M1A051_SOLTU, M1A812_SOLTU, M1A814_SOLTU, M1A816_SOLTU, M1A818_SOLTU, M1A819_SOLTU, M1A825_SOLTU, M1A827_SOLTU, M1AMX3_SOLTU, M1AR01_SOLTU, M1AVF6_SOLTU, M1AVG0_SOLTU, M1AVG1_SOLTU, M1AVG2_SOLTU, M1AYL1_SOLTU, M1B2E1_SOLTU, M1B2E2_SOLTU, M1BDS1_SOLTU, M1BEX5_SOLTU, M1BGL9_SOLTU, M1BRW6_SOLTU, M1BRW7_SOLTU, M1C2E5_SOLTU, M1C9I9_SOLTU, M1CDC7_SOLTU, M1CDC8_SOLTU, M1CP14_SOLTU, M1CPK6_SOLTU, M1CUK0_SOLTU, M1DBV7_SOLTU, M1DIE4_SOLTU, M1DQ28_SOLTU, M1DQC5_SOLTU, M1DXM4_SOLTU, M1DZX8_SOLTU
Endoribonuclease inhibitor activity, and Plant protein of unknown function: M0ZKK5_SOLTU, M1A051_SOLTU, M1A812_SOLTU, M1A814_SOLTU, M1A816_SOLTU, M1A818_SOLTU, M1A825_SOLTU, M1A827_SOLTU, M1AMX3_SOLTU, M1AR01_SOLTU, M1AVF6_SOLTU, M1AVG0_SOLTU, M1AVG1_SOLTU, M1AVG2_SOLTU, M1AYL1_SOLTU, M1B2E1_SOLTU, M1B2E2_SOLTU, M1BEX5_SOLTU, M1BGL9_SOLTU, M1BRW7_SOLTU, M1C2E5_SOLTU, M1CDC7_SOLTU, M1CDC8_SOLTU, M1CP14_SOLTU, M1CPK6_SOLTU, M1CUK0_SOLTU, M1DIE4_SOLTU, M1DQ28_SOLTU, M1DQC5_SOLTU, M1DXM4_SOLTU, M1DZX8_SOLTU
Endoribonuclease inhibitor activity, and PPPDE peptidase domain superfamily: M0ZKK5_SOLTU, M1A812_SOLTU, M1A816_SOLTU, M1A818_SOLTU, M1A827_SOLTU, M1AMX3_SOLTU, M1AR01_SOLTU, M1AVF6_SOLTU, M1AVG0_SOLTU, M1AVG1_SOLTU, M1AVG2_SOLTU, M1AYL1_SOLTU, M1B2E1_SOLTU, M1B2E2_SOLTU, M1BEX5_SOLTU, M1BGL9_SOLTU, M1BRW7_SOLTU, M1CDC7_SOLTU, M1CP14_SOLTU, M1CPK6_SOLTU, M1CUK0_SOLTU, M1DIE4_SOLTU, M1DQ28_SOLTU, M1DQC5_SOLTU, M1DXM4_SOLTU, M1DZX8_SOLTU
